Histidine metabolism in Brevibacillus borstelensis AK1
Subsystem of AGORA2 Brevibacillus borstelensis AK1, a genome-scale metabolic model of Brevibacillus borstelensis AK1, version 2.01. It holds 17 reactions and 22 genes.

reaction | equation | compartment | EC | gene rule | PMID
ATPPRT: ATP phosphoribosyltransferase | ATP + 5-Phospho-alpha-D-ribose 1-diphosphate => Diphosphate + 1-(5-Phosphoribosyl)-ATP | cytosol | 2.4.2.17 | 1300222.3.2303_1.peg or 1300222.3.2304_2.peg | -
PRATPP: phosphoribosyl-ATP pyrophosphatase | H2O + 1-(5-Phosphoribosyl)-ATP => H+ + Diphosphate + 1-(5-Phosphoribosyl)-AMP | cytosol | 3.6.1.31 | 1300222.3.2297_5_4.peg | -
PRAMPC: phosphoribosyl-AMP cyclohydrolase | H2O + 1-(5-Phosphoribosyl)-AMP => 1-(5-Phosphoribosyl)-5-[(5-phosphoribosylamino)methylideneamino]imidazole-4-carboxamide | cytosol | 3.5.4.19 | 1300222.3.2297_5_4.peg | -
PRMICI: 1-(5-phosphoribosyl)-5-[(5-phosphoribosylamino)methylideneamino)imidazole-4-carboxamide isomerase | 1-(5-Phosphoribosyl)-5-[(5-phosphoribosylamino)methylideneamino]imidazole-4-carboxamide <=> 5-[(5-phospho-1-deoxyribulos-1-ylamino)methylideneamino]-1-(5-phosphoribosyl)imidazole-4-carboxamide | cytosol | 5.3.1.16 | 1300222.3.2299_6.peg | -
IG3PS: Imidazole-glycerol-3-phosphate synthase | L-glutamine + 5-[(5-phospho-1-deoxyribulos-1-ylamino)methylideneamino]-1-(5-phosphoribosyl)imidazole-4-carboxamide => 5-Amino-1-(5-Phospho-D-ribosyl)imidazole-4-carboxamide + D-erythro-1-(Imidazol-4-yl)glycerol 3-phosphate + L-glutamate + H+ | cytosol | 2.4.2.- | 1300222.3.2300_7.peg | -
IGPDH: imidazoleglycerol-phosphate dehydratase | D-erythro-1-(Imidazol-4-yl)glycerol 3-phosphate => H2O + 3-(Imidazol-4-yl)-2-oxopropyl phosphate | cytosol | 4.2.1.19 | 1300222.3.2301_8.peg | -
HSTPTr: Histidinol-phosphate aminotransferase (EC 2.6.1.9) | 2-Oxoglutarate + L-Histidinol phosphate <=> L-glutamate + 3-(Imidazol-4-yl)-2-oxopropyl phosphate | cytosol | 2.6.1.9 | 1300222.3.1269_9.peg | -
HISTP: histidinol-phosphatase | H2O + L-Histidinol phosphate => L-Histidinol + phosphate | cytosol | 3.1.3.15 | 1300222.3.1014_11.peg | -
HISTD: histidinol dehydrogenase | H2O + L-Histidinol + 2 NAD+ => 3 H+ + L-histidine + 2 NADH | cytosol | 1.1.1.23 | 1300222.3.2302_15.peg | -
HISD: Histidase | L-histidine => Ammonium + Urocanate | cytosol | 4.3.1.3 | g.31926.CDS.1775 | -
URCN: Urocanase | H2O + Urocanate => 4-Imidazolone-5-propanoate | cytosol | 4.2.1.49 | g.31926.CDS.3075 | -
IZPN: Imidazolonepropionase | 4-Imidazolone-5-propanoate + H2O => N-Formimidoyl-L-glutamate + H+ | cytosol | 3.5.2.7 | g.31926.CDS.3683 or g.31926.CDS.4942 | -
FGLU: formimidoylglutamase | N-Formimidoyl-L-glutamate + H2O + H+ => Formamide + L-glutamate | cytosol | 3.5.3.8 | g.31926.CDS.10 or g.31926.CDS.3205 | -
HISTDOX: L-histidinol:NAD+ oxidoreductase | L-Histidinol + NAD+ <=> H+ + L-Histidinal + NADH | cytosol | - | g.31926.CDS.2068 or g.31926.CDS.2068 | -
HISTLOX: L-histidinal:NAD+ oxidoreductase | H2O + L-Histidinal + NAD+ => 2 H+ + L-histidine + NADH | cytosol | - | g.31926.CDS.2068 or g.31926.CDS.2068 | -
IMACTD: Imidazole Acetaldeyde Dehydrogenase | H2O + imidazole-4-acetaldehyde + NAD+ => 2 H+ + imidazol-4-ylacetate + NADH | cytosol | 1.2.1.3 | g.31926.CDS.1228 or g.31926.CDS.1418 or g.31926.CDS.4754 or g.31926.CDS.559 or g.31926.CDS.4941 | -
INHINDH: iad[c] amidohydrolase | H2O + Indole-3-acetamide => indole-3-acetate + Ammonium | cytosol | 3.5.1.4 | g.31926.CDS.1351 | -

Genes: 1300222.3.2303_1.peg, 1300222.3.2304_2.peg, g.31926.CDS.10, g.31926.CDS.3205, g.31926.CDS.1775, 1300222.3.2302_15.peg, g.31926.CDS.2068, 1300222.3.1014_11.peg, 1300222.3.1269_9.peg, 1300222.3.2300_7.peg, 1300222.3.2301_8.peg, g.31926.CDS.1228, g.31926.CDS.1418, g.31926.CDS.4754, g.31926.CDS.559, g.31926.CDS.4941, g.31926.CDS.1351, g.31926.CDS.3683, g.31926.CDS.4942, 1300222.3.2297_5_4.peg, 1300222.3.2299_6.peg, g.31926.CDS.3075